MapMan bin: Protein homeostasis > protein quality control > ER Quality Control (ERQC) machinery > BiP chaperone system > ERdj3B-BiP-SDF2 chaperone complex > chaperone component BiP
Species: Cenchrus purpureus
Database: MapMan bin assignment (PLAZA 5.0)
Identifier: 19.1.1.2.1.1
Parent bin: Protein homeostasis > protein quality control > ER Quality Control (ERQC) machinery > BiP chaperone system > ERdj3B-BiP-SDF2 chaperone complex

Genes assigned to this bin (6):
GWHGAORA039173, GWHGAORA049736, GWHGAORA057371, GWHGAORA004258, GWHGAORA004228, GWHGAORA006139
